Organism: Sorghum bicolor
Source: MapMan bin assignment (PLAZA 5.0)

Factor (6):
- LOC8074750 (helicase-like transcription factor CHR28)
- LOC8066526 (putative SWI/SNF-related matrix-associated actin-dependent regulator of chromatin subfamily A member 3-like 1)
- LOC8085740 (DNA repair protein RAD5B)
- LOC8069687 (helicase-like transcription factor CHR28)
- LOC110436507 (helicase-like transcription factor CHR28)
- LOC8057260 (DNA repair protein RAD5A)

Factor (1):
- LOC8077499 (DNA repair protein RAD16)

Factor (4):
LOC8074750, LOC110436507, LOC8069687, LOC8054708

MapMan bin: Chromatin organisation > nucleosome remodeling > other chromatin remodeling activities > Rad5/16-like group
Identifier: 12.4.8.3
Parent bin: Chromatin organisation > nucleosome remodeling > other chromatin remodeling activities
Child terms with annotated genes: Chromatin organisation > nucleosome remodeling > other chromatin remodeling activities > Rad5/16-like group > chromatin remodeling factor (Rad5) (6); Chromatin organisation > nucleosome remodeling > other chromatin remodeling activities > Rad5/16-like group > chromatin remodeling factor (Rad5-like) (1); Chromatin organisation > nucleosome remodeling > other chromatin remodeling activities > Rad5/16-like group > chromatin remodeling factor (Ris1) (4)
